MapMan bin: Cellular respiration > pyruvate oxidation > mitochondrial pyruvate dehydrogenase complex > regulation > pyruvate dehydrogenase kinase
Species: Ostreococcus lucimarinus
Database: MapMan bin assignment (Mercator4 X4, Ensembl Plants 39)
Identifier: 2.2.1.4.1
Parent bin: Cellular respiration > pyruvate oxidation > mitochondrial pyruvate dehydrogenase complex > regulation

Genes assigned to this bin (1):
- OSTLU_46874 (predicted protein)
